Glycine biosynthesis in Pseudomonas flexibilis

Class: Amino-acid biosynthesis. Proteins placed by automatic annotation (unreviewed entries).

Sub-pathway: glycine from L-serine
Step 1 of 1: glycine hydroxymethyltransferase (EC 2.1.2.1). Genes: glyA (PT85_04485, A0A0B3BLL8), glyA (PT85_07230, A0A0B3BMX5)
  (6R)-5,10-methylene-5,6,7,8-tetrahydrofolate + glycine + H2O = (6S)-5,6,7,8-tetrahydrofolate + L-serine [RHEA:15481]
